Protein pupylation in Corynebacterium phoceense

Class: Protein modification. Proteins placed by automatic annotation (unreviewed entries).

Other members. Genes: pafA (EJK80_08905, A0A540R684)
